PS > calvin cycle > GAP
Chlamydomonas reinhardtii, MapMan bin assignment (MapMan 3, JGI v5.5)

Identifier: 1.3.4
Parent bin: PS > calvin cycle

Genes assigned to this bin (1):
- CHLRE_08g380250v5 (uncharacterized protein)
